Sulfate assimilation in Choiromyces venosus 120613-1

Class: Sulfur metabolism. Proteins placed by automatic annotation (unreviewed entries).

Member: sulfate adenylyltransferase (EC 2.7.7.4); adenylyl-sulfate kinase (EC 2.7.1.25). Genes: MET3 (L873DRAFT_1676538, A0A3N4JSU6)
  sulfate + ATP + H(+) = adenosine 5'-phosphosulfate + diphosphate [RHEA:18133]
  adenosine 5'-phosphosulfate + ATP = 3'-phosphoadenylyl sulfate + ADP + H(+) [RHEA:24152]
